Glutamate metabolism in Bacillus vietnamensis NBRC 101237
Subsystem of EMBL GEMs Bacillus vietnamensis NBRC 101237, a genome-scale metabolic model of Bacillus vietnamensis NBRC 101237. It holds 5 reactions and 7 genes.
The model file names no subsystems; reactions are grouped by the subsystem or pathway that their identifiers have in BiGG, VMH, KEGG or MetaCyc, so a group may be only a fragment of its pathway.

1. Glutamine synthetase, EC 6.3.1.2
   ATP + L-Glutamate + Ammonium => ADP + L-Glutamine + H+ + Phosphate  (cytosol)
   Genes: glnA

2. Glutaminase, EC 6.3.5.5
   L-Glutamine + H2O => L-Glutamate + Ammonium  (cytosol)
   Genes: WP_082804779.1

3. Glutamate dehydrogenase  NAD, EC 1.4.1.4
   L-Glutamate + H2O + NAD+ => 2-Oxoglutarate + H+ + NADH + Ammonium  (cytosol)
   Genes: BN987_RS05705 or BN987_RS17545 or WP_061810401.1

4. Glutamate dehydrogenase (NADP), EC 1.4.1.4
   L-Glutamate + H2O + NADP+ <=> 2-Oxoglutarate + H+ + NADPH + Ammonium  (cytosol)
   Genes: WP_061810401.1

5. Glutamate synthase (NADPH), EC 1.4.1.13
   2-Oxoglutarate + L-Glutamine + H+ + NADPH => 2 L-Glutamate + NADP+  (cytosol)
   Genes: WP_061809510.1 and WP_061809511.1